Thermaerobacter sp. PB12/4term
==============================

Carbohydrate-active enzymes of this genome, by CAZy family (locus or protein name [GenBank protein]).
Taxonomy ID: 2293838
Lineage: cellular organisms; Bacteria; Bacillati; Bacillota; Clostridia; Eubacteriales; Eubacteriales incertae sedis; Clostridiales Family XVII. Incertae Sedis; Thermaerobacter; unclassified Thermaerobacter
Glycoside Hydrolases (GH) in 13 proteins; GlycosylTransferases (GT) in 25 proteins; Carbohydrate Esterases (CE) in 3 proteins; Carbohydrate-Binding Modules (CBM) in 6 proteins

GH2
  DYI95_002010 (fragment) [QIA26472.1]
GH3
  DYI95_002690 [QIA28170.1]
GH13
  DYI95_009965 (TreS) [QIA27793.1]
GH18
  DYI95_005205 [QIA26996.1]
  DYI95_001920 [QIA26455.1]
  DYI95_005180 [QIA26992.1]
GH23
  DYI95_002625 [QIA28169.1]
  DYI95_001890 [QIA26451.1]
GH42+GH5
  DYI95_007680 [QIA27427.1]
GH130
  DYI95_007675 [QIA27426.1]
GH170
  DYI95_002880 [QIA26616.1]
GH171
  DYI95_002695 [QIA26585.1]
GT2
  DYI95_005755 [QIA27091.1]
  DYI95_003460 [QIA26701.1]
  DYI95_002215 [QIA28155.1]
  DYI95_003470 [QIA26703.1]
  DYI95_007515 [QIA28265.1]
  DYI95_002015 [QIA26473.1]
GT4
  DYI95_003420 [QIA26695.1]
  DYI95_007935 [QIA27462.1]
  DYI95_002970 [QIA28177.1]
  DYI95_003380 [QIA26691.1]
  DYI95_005950 [QIA27120.1]
  DYI95_006780 (BshA) [QIA27269.1]
  DYI95_005480 [QIA27042.1]
  DYI95_003065 [QIA26641.1]
GT20
  DYI95_002500 [QIA28166.1]
GT26
  DYI95_002975 [QIA28178.1]
GT28
  DYI95_004335 (MurG) [QIA26844.1]
GT51
  DYI95_004190 [QIA26821.1]
  DYI95_011750 [QIA28093.1]
GT119
  DYI95_004330 (FtsW) [QIA28202.1]
  DYI95_011015 [QIA27971.1]
GT121
  DYI95_003075 [QIA26643.1]
GTnc
  DYI95_001835 [QIA26441.1]
  DYI95_003080 [QIA26644.1]
  DYI95_003090 [QIA26645.1]
CE4
  DYI95_007055 [QIA27321.1]
CE9
  DYI95_002715 (NagA) [QIA26587.1]
CBM50
  DYI95_011770 [QIA28096.1]
  DYI95_005390 [QIA27026.1]
CBM50+CBM50
  DYI95_001870 [QIA26448.1]
  DYI95_002395 (SafA) [QIA28160.1]
CBM50+CBM50+CBM50
  DYI95_002820 [QIA26606.1]
CBM50+CE4
  DYI95_005420 [QIA27030.1]